Organism: Lysobacter spongiicola DSM 21749. Proteins placed by automatic annotation (unreviewed entries).

Sub-pathway: pyridoxine 5'-phosphate from D-erythrose 4-phosphate
Step 3 of 5: phosphoserine transaminase (EC 2.6.1.52). Genes: serC (SAMN02745674_00149, A0A1T4LTR5)
  4-(phosphooxy)-L-threonine + 2-oxoglutarate = (R)-3-hydroxy-2-oxo-4-phosphooxybutanoate + L-glutamate [RHEA:16573]
  O-phospho-L-serine + 2-oxoglutarate = 3-phosphooxypyruvate + L-glutamate [RHEA:14329]
Step 4 of 5: 4-hydroxythreonine-4-phosphate dehydrogenase (EC 1.1.1.262). Genes: pdxA (SAMN02745674_01895, A0A1T4QZJ3)
  4-(phosphooxy)-L-threonine + NAD(+) = 3-amino-2-oxopropyl phosphate + CO2 + NADH [RHEA:32275]
Step 5 of 5: pyridoxine 5'-phosphate synthase (EC 2.6.99.2). Genes: pdxJ (SAMN02745674_01427, A0A1T4Q0J9)
  3-amino-2-oxopropyl phosphate + 1-deoxy-D-xylulose 5-phosphate = pyridoxine 5'-phosphate + phosphate + 2 H2O + H(+) [RHEA:15265]

Pathway: pyridoxine 5'-phosphate biosynthesis (cofactor biosynthesis) in Lysobacter spongiicola DSM 21749.
